Carbohydrate-active enzymes of one genome, by CAZy family (locus or protein name [GenBank protein]).
Glycoside Hydrolases (GH) in 15 proteins; GlycosylTransferases (GT) in 50 proteins; Polysaccharide Lyases (PL) in 3 proteins; Carbohydrate Esterases (CE) in 4 proteins; Carbohydrate-Binding Modules (CBM) in 7 proteins

GH3 (1): HUE42_10595 [QOG93064.1]
GH5 (1): HUE42_07760 [QOG92571.1]
GH13 (1): HUE42_05425 [QOG93765.1]
GH19 (2): HUE42_05480 [QOG92170.1]; HUE42_02550 [QOG91651.1]
GH23 (1): HUE42_01955 [QOG91540.1]
GH23+CBM50+CBM50+CBM50+CBM50 (1): HUE42_07310 [QOG92492.1]
GH25 (1): HUE42_03410 [QOG91789.1]
GH73 (1): HUE42_13070 [QOG93512.1]
GH73+CBM50 (1): HUE42_02640 [QOG91669.1]
GH104 (1): HUE42_00210 [QOG91222.1]
GH163 (1): HUE42_05130 [QOG92106.1]
GH166 (1): HUE42_04455 [QOG91980.1]
GH171 (1): HUE42_09885 [QOG93816.1]
GH191 (1): HUE42_12015 [QOG93326.1]
GT2 (20): HUE42_00735 [QOG91314.1]; HUE42_08945 [QOG92784.1]; HUE42_04605 [QOG92009.1]; HUE42_05140 [QOG92108.1]; HUE42_06115 [QOG92277.1]; HUE42_10660 [QOG93077.1]; HUE42_11890 [QOG93302.1]; HUE42_03460 [QOG91798.1]; HUE42_11870 [QOG93298.1]; HUE42_07745 [QOG92568.1]; HUE42_01075 [QOG91378.1]; HUE42_01995 [QOG91548.1]; HUE42_11885 [QOG93301.1]; HUE42_03505 [QOG91806.1]; HUE42_03540 [QOG91813.1]; HUE42_03465 [QOG91799.1]; HUE42_02830 [QOG91704.1]; HUE42_11985 [QOG93320.1]; HUE42_00745 [QOG91316.1]; HUE42_07960 [QOG92603.1]
GT4 (10): HUE42_10600 (BshA) [QOG93065.1]; HUE42_03455 [QOG91797.1]; HUE42_04465 (PelF) [QOG93759.1]; HUE42_03515 [QOG91808.1]; HUE42_03445 [QOG91795.1]; HUE42_00730 [QOG91313.1]; HUE42_03595 [QOG91823.1]; HUE42_03435 [QOG91793.1]; HUE42_13565 [QOG93608.1]; HUE42_03470 [QOG91800.1]
GT5 (1): HUE42_08900 (fragment) [QOG93805.1]
GT9 (1): HUE42_08000 [QOG92608.1]
GT19 (1): HUE42_05350 (LpxB) [QOG92147.1]
GT28 (1): HUE42_04960 (MurG) [QOG92076.1]
GT30 (1): HUE42_09640 [QOG92908.1]
GT51 (4): HUE42_07715 [QOG92562.1]; HUE42_08865 [QOG92769.1]; HUE42_07155 (MtgA) [QOG92465.1]; HUE42_04225 (PbpC) [QOG91944.1]
GT119 (2): HUE42_05290 [QOG92136.1]; HUE42_04965 [QOG92077.1]
GTnc (9): HUE42_11875 [QOG93299.1]; HUE42_00320 [QOG91240.1]; HUE42_03510 [QOG91807.1]; HUE42_03610 [QOG91826.1]; HUE42_01295 [QOG91421.1]; HUE42_03525 [QOG91810.1]; HUE42_07765 [QOG92572.1]; HUE42_11060 [QOG93153.1]; HUE42_08145 [QOG92636.1]
PL8 (1): HUE42_07935 [QOG92598.1]
PL9 (1): HUE42_04425 [QOG91975.1]
PLnc (1): HUE42_01695 (fragment) [QOG91494.1]
CE4 (2): HUE42_09570 [QOG92900.1]; HUE42_04635 [QOG92014.1]
CE11 (1): HUE42_00520 [QOG91275.1]
CE14 (1): HUE42_13680 (Bshb1) [QOG93623.1]
CBM32 (2): HUE42_04095 [QOG91919.1]; HUE42_08010 [QOG92610.1]
CBM50+CBM50+CBM50 (1): HUE42_02230 [QOG91593.1]
CBM50+CBM50+CBM50+CBM50 (2): HUE42_11820 [QOG93290.1]; HUE42_11815 [QOG93289.1]

The entry described above is Flavobacterium columnare F2R60.